Chorismate biosynthesis in Aeromonas lusitana

Class: Metabolic intermediate biosynthesis. Proteins placed by automatic annotation (unreviewed entries).

Sub-pathway: chorismate from D-erythrose 4-phosphate and phosphoenolpyruvate
Step 1 of 7: 3-deoxy-7-phosphoheptulonate synthase (EC 2.5.1.54). Genes: CUC44_17275 (A0A2M8H5W4), CUC44_09140 (A0A2M8HA11), CUC44_08525 (A0A2M8HAH7), CUC44_06690 (A0A2M8HBN8)
  D-erythrose 4-phosphate + phosphoenolpyruvate + H2O = 7-phospho-2-dehydro-3-deoxy-D-arabino-heptonate + phosphate [RHEA:14717]
Step 2 of 7: 3-dehydroquinate synthase (EC 4.2.3.4). Genes: aroB (CUC44_18400, A0A2M8H5R0)
  7-phospho-2-dehydro-3-deoxy-D-arabino-heptonate = 3-dehydroquinate + phosphate [RHEA:21968]
Step 3 of 7: 3-dehydroquinate dehydratase (EC 4.2.1.10). Genes: aroQ (CUC44_17685, A0A2M8H5A1)
  3-dehydroquinate = 3-dehydroshikimate + H2O [RHEA:21096]
Step 4 of 7: shikimate dehydrogenase (NADP(+)) (EC 1.1.1.25). Genes: aroE (CUC44_18800, A0A2M8H539)
  shikimate + NADP(+) = 3-dehydroshikimate + NADPH + H(+) [RHEA:17737]
Step 5 of 7: shikimate kinase (EC 2.7.1.71). Genes: aroK (CUC44_18395, A0A2M8H5P7)
  shikimate + ATP = 3-phosphoshikimate + ADP + H(+) [RHEA:13121]
Step 6 of 7: 3-phosphoshikimate 1-carboxyvinyltransferase (EC 2.5.1.19). Genes: aroA (CUC44_06685, A0A2M8HBK3)
  3-phosphoshikimate + phosphoenolpyruvate = 5-O-(1-carboxyvinyl)-3-phosphoshikimate + phosphate [RHEA:21256]
Step 7 of 7: chorismate synthase (EC 4.2.3.5). Genes: aroC (CUC44_13845, A0A2M8H7U7)
  5-O-(1-carboxyvinyl)-3-phosphoshikimate = chorismate + phosphate [RHEA:21020]
